Glycolysis / Gluconeogenesis in Streptacidiphilus melanogenes NBRC 103184
Subsystem of EMBL GEMs Streptacidiphilus melanogenes NBRC 103184, a genome-scale metabolic model of Streptacidiphilus melanogenes NBRC 103184. It holds 22 reactions and 37 genes.
The model file names no subsystems; reactions are grouped by the subsystem or pathway that their identifiers have in BiGG, VMH, KEGG or MetaCyc, so a group may be only a fragment of its pathway.

1. Alcohol dehydrogenase (ethanol, NADP) (ALCD2y), EC 1.1.1.1, 1.1.1.184, 1.1.1.2
   Ethanol + NADP+ <-> Acetaldehyde + H+ + NADPH  (cytosol)
   Genes: WP_042380386.1 or WP_042381898.1 or WP_042390526.1

2. Enolase (ENO), EC 4.2.1.11
   D-Glycerate 2-phosphate <-> H2O + Phosphoenolpyruvate  (cytosol)
   Genes: WP_042376679.1

3. Pyruvate kinase (PYK), EC 2.7.1.40
   ADP + H+ + Phosphoenolpyruvate -> ATP + Pyruvate  (cytosol)
   Genes: WP_042383733.1 or WP_042386802.1

4. Pyruvate dehydrogenase (PDH), EC 2.3.1.12
   CoA + NAD+ + Pyruvate -> Acetyl-CoA + CO2 + NADH  (cytosol)
   Genes: WP_042385700.1 and WP_042386815.1 and WP_042389823.1

5. Glucose 6 phosphate isomerase (G6PI3), EC 5.3.1.9
   Beta D glucose 6 phosphate <-> D-Fructose 6-phosphate  (cytosol)

6. Phosphofructokinase (PFK), EC 2.7.1.11
   ATP + D-Fructose 6-phosphate -> ADP + D-Fructose 1,6-bisphosphate + H+  (cytosol)
   Genes: WP_042365437.1 and WP_042383499.1

7. Fructose-bisphosphate aldolase (FBA), EC 4.1.2.13
   D-Fructose 1,6-bisphosphate <-> Dihydroxyacetone phosphate + Glyceraldehyde 3-phosphate  (cytosol)
   Genes: WP_042378884.1 or WP_042380660.1

8. Triose-phosphate isomerase (TPI), EC 5.3.1.1
   Dihydroxyacetone phosphate <-> Glyceraldehyde 3-phosphate  (cytosol)
   Genes: WP_042375988.1 or WP_042375990.1

9. Glyceraldehyde-3-phosphate dehydrogenase (GAPD), EC 1.2.1.59
   Glyceraldehyde 3-phosphate + NAD+ + Phosphate <-> 3-Phospho-D-glyceroyl phosphate + H+ + NADH  (cytosol)
   Genes: WP_042375987.1 or WP_042383534.1

10. Glyceraldehyde-3-phosphate dehydrogenase (NAD(P)+) (phosphorylating) (GAPDi_nadp), EC 1.2.1.59
   3-Phospho-D-glyceroyl phosphate + H+ + NADPH -> Glyceraldehyde 3-phosphate + NADP+ + Phosphate  (cytosol)
   Genes: WP_042378299.1

11. Phosphoglycerate kinase (PGK), EC 2.7.2.3
   3-Phospho-D-glycerate + ATP <-> 3-Phospho-D-glyceroyl phosphate + ADP  (cytosol)
   Genes: WP_042375988.1

12. Fructose-bisphosphatase (FBP), EC 3.1.3.11
   D-Fructose 1,6-bisphosphate + H2O -> D-Fructose 6-phosphate + Phosphate  (cytosol)
   Genes: WP_042376571.1 or WP_042384403.1

13. Glucose-6-phosphate isomerase (PGI), EC 5.3.1.9
   D-Glucose 6-phosphate <-> D-Fructose 6-phosphate  (cytosol)
   Genes: WP_042387717.1

14. Glycine-cleavage complex (GCCc), EC 1.8.1.4
   NAD+ + Dihydrolipolprotein -> H+ + NADH + Lipoylprotein  (cytosol)
   Genes: WP_042383245.1 and WP_042384196.1

15. Hexokinase (D-glucose:ATP) (HEX1), EC 2.7.1.2
   ATP + D-Glucose -> ADP + D-Glucose 6-phosphate + H+  (cytosol)
   Genes: WP_042382936.1 or WP_042385998.1 or WP_042390971.1

16. PEPCK re (PEPCK_re), EC 4.1.1.32
   GTP + Oxaloacetate -> CO2 + GDP + Phosphoenolpyruvate  (cytosol)
   Genes: WP_042376606.1

17. Phosphoglycerate mutase (PGM), EC 5.4.2.12
   D-Glycerate 2-phosphate <-> 3-Phospho-D-glycerate  (cytosol)
   Genes: WP_042381479.1 or WP_042385171.1 or WP_042387268.1 or WP_042388663.1 or WP_042389644.1

18. 1,4-alpha-glucan branching enzyme (glycogen -> bglycogen) (GLBRAN2), EC 2.4.1.18
   Glycogen -> Branching glycogen  (cytosol)
   Genes: WP_042386737.1

19. Glycogen debranching enzyme (bglycogen -> glycogen) (GLDBRAN2), EC 2.4.1.18
   Branching glycogen -> Glycogen  (cytosol)
   Genes: WP_042383745.1 or WP_042386708.1

20. Glycogen phosphorylase (GLCP)
   Glycogen + Phosphate -> D-Glucose 1-phosphate  (cytosol)
   Genes: WP_042386702.1

21. Glucose-1-phosphate adenylyltransferase (GLGC), EC 2.7.7.27
   ATP + D-Glucose 1-phosphate + H+ -> ADPglucose + Diphosphate  (cytosol)

22. Glycogen synthase (ADPGlc) (GLCS1), EC 2.4.1.21
   ADPglucose -> ADP + Glycogen + H+  (cytosol)
   Genes: WP_063770258.1